Organism: Micromonas commoda. Proteins placed by automatic annotation (unreviewed entries).

Sub-pathway: N-acetyl-alpha-D-glucosamine 1-phosphate from alpha-D-glucosamine 6-phosphate (route I)
Step 1 of 2: glucosamine-phosphate N-acetyltransferase (EC 2.3.1.4). Genes: MICPUN_61070 (C1EDB4)
  D-glucosamine 6-phosphate + acetyl-CoA = N-acetyl-D-glucosamine 6-phosphate + CoA + H(+) [RHEA:10292]
Step 2 of 2: phosphoacetylglucosamine mutase (EC 5.4.2.3). Genes: MICPUN_104371 (C1EI98)
  N-acetyl-alpha-D-glucosamine 1-phosphate = N-acetyl-D-glucosamine 6-phosphate [RHEA:23804]

Not placed at a step:
Other members. Genes: MICPUN_64188 (C1EHD7)

Pathway: UDP-N-acetyl-alpha-D-glucosamine biosynthesis (nucleotide-sugar biosynthesis) in Micromonas commoda.
